# Propanoate metabolism - Nyctereutes procyonoides (raccoon dog)
KEGG pathway npo00640
Organism: Nyctereutes procyonoides (raccoon dog) (Eukaryotes > Animals > Mammals > Carnivora)
Genes are placed on KEGG's reference pathway by orthology. The organism may not use every step.
Class: Metabolism > Carbohydrate metabolism

Propanoyl-CoA metabolism, propanoyl-CoA => succinyl-CoA (module M00741, complete in this genome)
1. Propanoyl-CoA => (S)-Methylmalonyl-CoA. ATP + Propanoyl-CoA + HCO3- <=> ADP + Orthophosphate + (S)-Methylmalonyl-CoA (R01859, EC 6.4.1.3). Catalysed by propionyl-CoA carboxylase alpha subunit: PCCA (129516536); propionyl-CoA carboxylase beta subunit: PCCB (129507316).
2. (S)-Methylmalonyl-CoA <=> (R)-Methylmalonyl-CoA. (R)-Methylmalonyl-CoA <=> (S)-Methylmalonyl-CoA (R02765, EC 5.1.99.1). Catalysed by methylmalonyl-CoA/ethylmalonyl-CoA epimerase: MCEE (129510164).
3. (R)-Methylmalonyl-CoA <=> Succinyl-CoA (R00833, EC 5.4.99.2). Catalysed by methylmalonyl-CoA mutase: MMUT (129513067).

Malonate semialdehyde pathway, propanoyl-CoA => acetyl-CoA (module M00013, partly present)
1. Propanoyl-CoA <=> Propenoyl-CoA. Electron-transferring flavoprotein + Propanoyl-CoA <=> Reduced electron-transferring flavoprotein + Propenoyl-CoA (R04432, EC 1.3.8.1). Catalysed by butyryl-CoA dehydrogenase: ACADS (129507566). Alternatively: Propanoyl-CoA + Oxygen <=> Propenoyl-CoA + Hydrogen peroxide (R12356, EC 1.3.3.6). Catalysed by acyl-CoA oxidase: ACOX1 (129505875), ACOX3 (129510119).
2. Propenoyl-CoA <=> 3-Hydroxypropionyl-CoA. 3-Hydroxypropionyl-CoA <=> Propenoyl-CoA + H2O (R03045, EC 4.2.1.17). Catalysed by enoyl-CoA hydratase: ECHS1 (129493883); enoyl-CoA hydratase / 3-hydroxyacyl-CoA dehydrogenase / 3,2-trans-enoyl-CoA isomerase: EHHADH (129498716); enoyl-CoA hydratase / long-chain 3-hydroxyacyl-CoA dehydrogenase: HADHA (129510827).
3. 3-Hydroxypropionyl-CoA => 3-Hydroxypropanoate. 3-Hydroxypropanoate + CoA <=> 3-Hydroxypropionyl-CoA + H2O (R03158, EC 3.1.2.4). Catalysed by 3-hydroxyisobutyryl-CoA hydrolase: HIBCH (129522908).
4. 3-Hydroxypropanoate <=> 3-Oxopropanoate. Reaction R01608. No gene is listed for this step.
5. 3-Oxopropanoate => Acetyl-CoA. 3-Oxopropanoate + CoA + NAD+ <=> Acetyl-CoA + CO2 + NADH + H+ (R00705, EC 1.2.1.18, 1.2.1.27). Catalysed by malonate-semialdehyde dehydrogenase (acetylating) / methylmalonate-semialdehyde dehydrogenase: ALDH6A1 (129496153). Alternatively: 3-Oxopropanoate + CoA + NADP+ <=> Acetyl-CoA + CO2 + NADPH + H+ (R00706, EC 1.2.1.18). Catalysed by malonate-semialdehyde dehydrogenase (acetylating) / methylmalonate-semialdehyde dehydrogenase: ALDH6A1.

Further reactions
  Propanoyl-CoA <=> Propionyladenylate. Propionyladenylate + CoA <=> AMP + Propanoyl-CoA (R00926, EC 6.2.1.1, 6.2.1.17). Catalysed by acetyl-CoA synthetase: ACSS1 (129507237), ACSS2 (129521880); propionyl-CoA synthetase: ACSS3 (129520529).
  Propionyladenylate <=> Propanoate. ATP + Propanoate <=> Diphosphate + Propionyladenylate (R01354, EC 6.2.1.1, 6.2.1.17). Catalysed by acetyl-CoA synthetase: ACSS1, ACSS2; propionyl-CoA synthetase: ACSS3.
  Thiamin diphosphate + 2-Oxobutanoate => 2-(alpha-Hydroxypropyl)thiamine diphosphate. 2-Oxobutanoate + Thiamin diphosphate <=> 2-(alpha-Hydroxypropyl)thiamine diphosphate + CO2 (R10996, EC 1.2.4.4). Catalysed by 2-oxoisovalerate dehydrogenase E1 component subunit alpha: BCKDHA (129499933); 2-oxoisovalerate dehydrogenase E1 component subunit beta: BCKDHB (129513106).
  2-(alpha-Hydroxypropyl)thiamine diphosphate + Enzyme N6-(lipoyl)lysine <=> Enzyme N6-(S-propyldihydrolipoyl)lysine + Thiamin diphosphate (R10997, EC 1.2.4.4). Catalysed by 2-oxoisovalerate dehydrogenase E1 component subunit alpha: BCKDHA; 2-oxoisovalerate dehydrogenase E1 component subunit beta: BCKDHB.
  Enzyme N6-(S-propyldihydrolipoyl)lysine => Enzyme N6-(dihydrolipoyl)lysine + Propanoyl-CoA. Propanoyl-CoA + Enzyme N6-(dihydrolipoyl)lysine <=> CoA + Enzyme N6-(S-propyldihydrolipoyl)lysine (R10998, EC 2.3.1.168). Catalysed by 2-oxoisovalerate dehydrogenase E2 component (dihydrolipoyl transacylase): DBT (129519597).
  Enzyme N6-(dihydrolipoyl)lysine => Enzyme N6-(lipoyl)lysine. Enzyme N6-(dihydrolipoyl)lysine + NAD+ <=> Enzyme N6-(lipoyl)lysine + NADH + H+ (R07618, EC 1.8.1.4). Catalysed by dihydrolipoyl dehydrogenase: DLD (129494364).
  beta-Alanine <=> 3-Oxopropanoate. beta-Alanine + 2-Oxoglutarate <=> 3-Oxopropanoate + L-Glutamate (R00908, EC 2.6.1.19). Catalysed by 4-aminobutyrate aminotransferase / (S)-3-amino-2-methylpropionate transaminase: ABAT (129520173).
  Acetyl-CoA => Malonyl-CoA. ATP + Acetyl-CoA + HCO3- <=> ADP + Orthophosphate + Malonyl-CoA (R00742, EC 6.4.1.2). Catalysed by acetyl-CoA carboxylase / biotin carboxylase 2: ACACB (129507647); acetyl-CoA carboxylase / biotin carboxylase 1: ACACA (129507974).
  Malonyl-CoA => Acetyl-CoA. Malonyl-CoA <=> Acetyl-CoA + CO2 (R00233, EC 4.1.1.9). Catalysed by malonyl-CoA decarboxylase: MLYCD (129496731).
  (S)-Methylmalonyl-CoA => Propanoyl-CoA. (S)-Methylmalonyl-CoA <=> Propanoyl-CoA + CO2 (R00923, EC 4.1.1.-). Catalysed by ethylmalonyl-CoA/methylmalonyl-CoA decarboxylase: ECHDC1 (129500438).
  (S)-Methylmalonate semialdehyde => Propanoyl-CoA. (S)-Methylmalonate semialdehyde + CoA + NAD+ <=> Propanoyl-CoA + CO2 + NADH + H+ (R00935, EC 1.2.1.27). Catalysed by malonate-semialdehyde dehydrogenase (acetylating) / methylmalonate-semialdehyde dehydrogenase: ALDH6A1.
  Succinate <=> Succinyl-CoA. GTP + Succinate + CoA <=> GDP + Orthophosphate + Succinyl-CoA (R00432, EC 6.2.1.4). Catalysed by succinyl-CoA synthetase alpha subunit: SUCLG1 (129501341); succinyl-CoA synthetase beta subunit: SUCLA2 (129516360), SUCLG2 (129522258).
  2-Hydroxybutanoic acid <=> 2-Oxobutanoate. 2-Hydroxybutanoic acid + NAD+ <=> 2-Oxobutanoate + NADH + H+ (R01000, EC 1.1.1.27). Catalysed by L-lactate dehydrogenase: 129495708, 129495714, 129497391, 129500253, 129503422, 129504967, 129505078, 129505360, LDHB (129505617), 129506650, 129507858, 129509271, 129516171, 129516545, 129516565, 129516568.

Modules complete in this genome
  Propanoyl-CoA metabolism, propanoyl-CoA => succinyl-CoA (M00741)
